Organism: Aliivibrio salmonicida LFI1238. Proteins placed by automatic annotation (unreviewed entries).

Member: ribonucleoside-diphosphate reductase (EC 1.17.4.1). Genes: nrdA (VSAL_I1769, B6EN43)
  a 2'-deoxyribonucleoside 5'-diphosphate + [thioredoxin]-disulfide + H2O = a ribonucleoside 5'-diphosphate + [thioredoxin]-dithiol [RHEA:23252]
Other members. Genes: nrdB (VSAL_I1770, B6EN44)

Pathway: DNA replication (genetic information processing) in Aliivibrio salmonicida LFI1238.
